One subsystem of EMBL GEMs Saccharibacillus kuerlensis DSM 22868, a genome-scale metabolic model of Saccharibacillus kuerlensis DSM 22868: 4 reactions and 4 genes.
The model file names no subsystems; reactions are grouped by the subsystem or pathway that their identifiers have in BiGG, VMH, KEGG or MetaCyc, so a group may be only a fragment of its pathway.

1. Allantoin transport in via proton symport
   Allantoin [extracellular space] + H+ [extracellular space] <-> Allantoin [cytosol] + H+ [cytosol]
   Genes: WP_018976567.1

2. Deoxyadenosine kinase, EC 2.7.1.76
   ATP + Deoxyadenosine -> ADP + DAMP + H+  (cytosol)
   Genes: WP_018977141.1

3. Deoxyguanosine kinase, EC 2.7.1.113, 2.7.1.145, 2.7.1.74
   ATP + Deoxyguanosine -> ADP + DGMP + H+  (cytosol)
   Genes: WP_018977140.1

4. Nucleoside diphosphate kinase  ATPIDP, EC 2.7.4.6
   ATP + IDP -> ADP + ITP  (cytosol)
   Genes: WP_018976402.1

Genes: WP_018976567.1, WP_018977141.1, WP_018977140.1, WP_018976402.1

Subsystem: Purine metabolism